AGORA2 Delftia acidovorans CCUG 15835: Urea cycle
Organism: Delftia acidovorans CCUG 15835
11 reactions and 22 genes.

- Acetyl-CoA + L-glutamate => N-acetyl-L-glutamate(2-) + Coenzyme A + proton in the cytosol. N-acetylglutamate synthase (EC 2.3.1.1), encoded by 883100.3.252_19_1.peg or 883100.3.252_19_1.peg or 883100.3.3915_1.peg.
- N(2)-acetyl-L-ornithine + Water <=> Acetate + Ornithine in the cytosol. Acetylornithine deacetylase, reversible (EC 3.5.1.14, 3.5.1.16), encoded by 883100.3.2905_8.peg or 883100.3.4201_8.peg or 883100.3.747_14.peg.
- L-citrulline + Water + 2 proton <=> Carbon dioxide + Ammonium + Ornithine in the cytosol. L Citrulline N5 carbamoyldihydrolase, encoded by HMPREF9702_RS08715 or WP_016446829.1.
- L-arginine + Glycine <=> guanidinoacetic acid + Ornithine in the cytosol. Glycine Amidinotransferase, Cytosolic (EC 2.1.4.1), encoded by WP_012207472.1 or HMPREF9702_RS00250.
- Carbamoyl phosphate + Ornithine <=> L-citrulline + proton + hydrogenphosphate in the cytosol. ornithine carbamoyltransferase (EC 2.1.3.3), encoded by 883100.3.2906_21.peg.
- proton + Ornithine => Carbon dioxide + Putrescine in the cytosol. Ornithine Decarboxylase (EC 4.1.1.17), encoded by HMPREF9702_RS25680 or (HMPREF9702_RS16135 or WP_016454154.1).
- S-Adenosylmethioninamine + Putrescine => 5-Methylthioadenosine + proton + Spermidine in the cytosol. Spermidine Synthase (EC 2.5.1.16), encoded by WP_016453970.1 or HMPREF9702_RS05065 or HMPREF9702_RS12105 or WP_016451418.1.
- 2-acetamido-5-oxopentanoate + Nicotinamide adenine dinucleotide phosphate + hydrogenphosphate <=> N-acetyl-L-gamma-glutamyl phosphate(3-) + proton + Nicotinamide adenine dinucleotide phosphate - reduced in the cytosol. N-acetyl-g-glutamyl-phosphate reductase (EC 1.2.1.38), encoded by 883100.3.1743.peg.
- L-arginine + Water => Ornithine + Urea in the cytosol. Arginase (EC 3.5.3.1), encoded by (WP_016454609.1 or HMPREF9702_RS22260) or WP_016452218.1.
- L-Glutamate 5-semialdehyde => 1-Pyrroline-5-carboxylate + Water + proton in the cytosol. L-Glutamate 5-Semialdehyde Dehydratase (Spontaneous), no gene assigned.
- L-glutamine + Pyruvate => 2-oxoglutaramate + L-alanine in the cytosol. L-Glutamine:Pyruvate Aminotransferase (EC 2.6.1.15), encoded by WP_016451275.1.

Genes: 883100.3.252_19_1.peg, 883100.3.3915_1.peg, 883100.3.2905_8.peg, 883100.3.4201_8.peg, 883100.3.747_14.peg, 883100.3.1743.peg, WP_016454609.1, HMPREF9702_RS22260, WP_016452218.1, HMPREF9702_RS08715, WP_016446829.1, WP_012207472.1, HMPREF9702_RS00250, 883100.3.2906_21.peg, HMPREF9702_RS25680, HMPREF9702_RS16135, WP_016454154.1, WP_016453970.1, HMPREF9702_RS05065, HMPREF9702_RS12105, WP_016451418.1, WP_016451275.1